Pathway: Phosphotransferase system (PTS) - Rhizobium esperanzae
KEGG pathway rez02060
Organism: Rhizobium esperanzae (Prokaryotes > Bacteria > Alphaproteobacteria > Rhizobium)
The steps and any description are KEGG's general ones. This genome's genes are matched to them by orthology.
Class: Environmental Information Processing > Membrane transport

[Interactions and regulation (reference wiring, genes placed by orthology)]
* Key: -> activation, -| inhibition, => induced expression, =| repressed expression, --- binding, -+- dissociation, ..> indirect effect, -/- lost interaction, ... state change.
* ptsI -> ptsH/AMJ99_CH00032 [ptsH] (phosphorylation)
* ptsH/AMJ99_CH00032 [ptsH] -> AMJ99_CH00033 [manXa] (phosphorylation)
* AMJ99_CH00033 [manXa] is linked to D-Mannose 6-phosphate (relation type not given)
* D-Mannose is linked to AMJ99_CH00033 [manXa] (relation type not given)
* Nitrogen is linked to ptsN-1/AMJ99_PD00566 [ptsN] (relation type not given)

[Genes]
* ptsI (AMJ99_CH02683): phosphoenolpyruvate--protein phosphotransferase [K08483; EC 2.7.3.9]
* ptsH (AMJ99_CH02682): phosphocarrier protein HPr [K02784]
* AMJ99_CH00032: phosphocarrier protein HPr [K02784]
* AMJ99_CH00033: protein-N(pi)-phosphohistidine-sugar phosphotransferase protein [K02793; EC 2.7.1.191]
* ptsP (AMJ99_CH04029): phosphoenolpyruvate--protein phosphotransferase protein [K08484; EC 2.7.3.9]
* AMJ99_PD00566: PTS system nitrogen regulatory PtsN-like protein [K02806; EC 2.7.1.-]
* ptsN-1 (AMJ99_CH00425): PTS system nitrogen regulatory protein PtsN 1 [K02806; EC 2.7.1.-]
